MapMan bin: Protein biosynthesis > aminoacyl-tRNA synthetase activities
Species: Malus domestica
Database: MapMan bin assignment (PLAZA 5.0)
Identifier: 17.2
Parent bin: Protein biosynthesis
Child terms with annotated genes: Protein biosynthesis > aminoacyl-tRNA synthetase activities > alanine-tRNA ligase (5); Protein biosynthesis > aminoacyl-tRNA synthetase activities > histidine-tRNA ligase (4); Protein biosynthesis > aminoacyl-tRNA synthetase activities > isoleucine-tRNA ligase (5); Protein biosynthesis > aminoacyl-tRNA synthetase activities > leucine-tRNA ligase (4); Protein biosynthesis > aminoacyl-tRNA synthetase activities > lysine-tRNA ligase (4); Protein biosynthesis > aminoacyl-tRNA synthetase activities > methionine-tRNA ligase (6); Protein biosynthesis > aminoacyl-tRNA synthetase activities > phenylalanine-tRNA ligase (2); Protein biosynthesis > aminoacyl-tRNA synthetase activities > phenylalanine-tRNA ligase heterodimer (4); Protein biosynthesis > aminoacyl-tRNA synthetase activities > proline-tRNA ligase (2); Protein biosynthesis > aminoacyl-tRNA synthetase activities > serine-tRNA ligase (4); Protein biosynthesis > aminoacyl-tRNA synthetase activities > threonine-tRNA ligase (6); Protein biosynthesis > aminoacyl-tRNA synthetase activities > arginine-tRNA ligase (3); Protein biosynthesis > aminoacyl-tRNA synthetase activities > tryptophan-tRNA ligase (3); Protein biosynthesis > aminoacyl-tRNA synthetase activities > tyrosine-tRNA ligase (4); Protein biosynthesis > aminoacyl-tRNA synthetase activities > valine-tRNA ligase (7); Protein biosynthesis > aminoacyl-tRNA synthetase activities > asparagine-tRNA ligase (6); Protein biosynthesis > aminoacyl-tRNA synthetase activities > aspartate-tRNA ligase (3); Protein biosynthesis > aminoacyl-tRNA synthetase activities > cysteine-tRNA ligase (5); Protein biosynthesis > aminoacyl-tRNA synthetase activities > glutamine-tRNA ligase (2); Protein biosynthesis > aminoacyl-tRNA synthetase activities > glutamate-tRNA ligase (4); Protein biosynthesis > aminoacyl-tRNA synthetase activities > glutamyl-tRNA-dependent amidotransferase complex (5); Protein biosynthesis > aminoacyl-tRNA synthetase activities > glycine-tRNA ligase (4)

Protein biosynthesis > aminoacyl-tRNA synthetase activities > alanine-tRNA ligase (5):
MD05G1130000, MD10G1133000, MD10G1133100, MD13G1007000, MD16G1000800

Protein biosynthesis > aminoacyl-tRNA synthetase activities > histidine-tRNA ligase (4):
- MD04G1093200
- MD05G1003500
- MD10G1004600
- MD12G1112900

Protein biosynthesis > aminoacyl-tRNA synthetase activities > isoleucine-tRNA ligase (5):
MD04G1037200, MD09G1065200, MD13G1168400, MD13G1254700, MD16G1168800

Protein biosynthesis > aminoacyl-tRNA synthetase activities > leucine-tRNA ligase (4):
MD05G1351100, MD08G1244600, MD10G1325600, MD15G1439400

Protein biosynthesis > aminoacyl-tRNA synthetase activities > lysine-tRNA ligase (4):
- MD03G1003300
- MD11G1003100
- MD13G1248200
- MD16G1255000

Protein biosynthesis > aminoacyl-tRNA synthetase activities > methionine-tRNA ligase (6):
- MD01G1125100
- MD01G1168000
- MD04G1013400
- MD05G1172700
- MD07G1194800
- MD07G1234000

Protein biosynthesis > aminoacyl-tRNA synthetase activities > phenylalanine-tRNA ligase (2):
MD05G1248600, MD10G1229100

Protein biosynthesis > aminoacyl-tRNA synthetase activities > phenylalanine-tRNA ligase heterodimer (4):
MD14G1218400, MD05G1066200, MD10G1076200, MD06G1208000

Protein biosynthesis > aminoacyl-tRNA synthetase activities > proline-tRNA ligase (2):
MD16G1134100, MD13G1156800

Protein biosynthesis > aminoacyl-tRNA synthetase activities > serine-tRNA ligase (4):
MD04G1206400, MD08G1187900, MD12G1220200, MD15G1373800

Protein biosynthesis > aminoacyl-tRNA synthetase activities > threonine-tRNA ligase (6):
- MD00G1024100
- MD00G1047100
- MD13G1089000
- MD17G1111100
- MD09G1120400
- MD16G1089100

Protein biosynthesis > aminoacyl-tRNA synthetase activities > arginine-tRNA ligase (3):
MD02G1067300 MD15G1198200 MD15G1199100

Protein biosynthesis > aminoacyl-tRNA synthetase activities > tryptophan-tRNA ligase (3):
MD04G1236500 MD12G1255800 MD15G1090800

Protein biosynthesis > aminoacyl-tRNA synthetase activities > tyrosine-tRNA ligase (4):
- MD04G1034100
- MD06G1084100
- MD08G1236200
- MD15G1428200

Protein biosynthesis > aminoacyl-tRNA synthetase activities > valine-tRNA ligase (7):
MD01G1196000, MD05G1034800, MD07G1262800, MD09G1264400, MD15G1433500, MD17G1256800, MD17G1258800

Protein biosynthesis > aminoacyl-tRNA synthetase activities > asparagine-tRNA ligase (6):
- MD05G1163500
- MD10G1153300
- MD06G1059300
- MD03G1251800
- MD05G1158600
- MD11G1273000

Protein biosynthesis > aminoacyl-tRNA synthetase activities > aspartate-tRNA ligase (3):
MD08G1134400 MD10G1112200 MD15G1113400

Protein biosynthesis > aminoacyl-tRNA synthetase activities > cysteine-tRNA ligase (5):
- MD04G1098100
- MD13G1039300
- MD15G1128500
- MD16G1040200
- MD16G1076600

Protein biosynthesis > aminoacyl-tRNA synthetase activities > glutamine-tRNA ligase (2):
MD13G1039800, MD16G1040700

Protein biosynthesis > aminoacyl-tRNA synthetase activities > glutamate-tRNA ligase (4):
- MD12G1197300
- MD10G1011800
- MD05G1011800
- MD04G1184100

Protein biosynthesis > aminoacyl-tRNA synthetase activities > glutamyl-tRNA-dependent amidotransferase complex (5):
MD13G1223700 MD17G1143200 MD16G1228500 MD08G1108800 MD09G1156700

Protein biosynthesis > aminoacyl-tRNA synthetase activities > glycine-tRNA ligase (4):
- MD07G1109400
- MD13G1131000
- MD13G1145800
- MD16G1141200
